Organism: Solanum lycopersicum
Source: MapMan bin assignment (MapMan store resource 539)

UDP-glucose:sterol glucosyltransferase (4):
LOC101245355 LOC101263151 LOC101266021 Solyc06g007980

MapMan bin: Lipid metabolism > phytosterol metabolism > phytosterol glycosylation
Identifier: 5.5.3
Parent bin: Lipid metabolism > phytosterol metabolism
Child terms with annotated genes: Lipid metabolism > phytosterol metabolism > phytosterol glycosylation > UDP-glucose:sterol glucosyltransferase (4)
